Pathway: RNA degradation - Cytobacillus oceanisediminis
KEGG pathway bon03018
Organism: Cytobacillus oceanisediminis (Prokaryotes > Bacteria > Bacilli > Cytobacillus)
The steps and any description are KEGG's general ones. This genome's genes are matched to them by orthology.
Class: Genetic Information Processing > Folding, sorting and degradation

The correct processing, quality control and turnover of cellular RNA molecules are critical to many aspects in the expression of genetic information. In eukaryotes, two major pathways of mRNA decay exist and both pathways are initiated by poly(A) shortening of the mRNA. In the 5' to 3' pathway, this is followed by decapping which then permits the 5' to 3' exonucleolytic degradation of transcripts. In the 3' to 5' pathway, the exosome, a large multisubunit complex, plays a key role. The exosome exists in archaeal cells, too. In bacteria, endoribonuclease E, a key enzyme involved in RNA decay and processing, organizes a protein complex called degradosome. RNase E or R interacts with the phosphate-dependent exoribonuclease polynucleotide phosphorylase, DEAD-box helicases, and additional factors in the RNA-degrading complex.

## Genes
  eno (A361_24210): phosphopyruvate hydratase [K01689; EC 4.2.1.11]
  A361_09950: polyribonucleotide nucleotidyltransferase [K00962; EC 2.7.7.8]
  A361_24185: ribonuclease R [K12573; EC 3.1.13.1]
  A361_01400: DEAD/DEAH box helicase [K05592; EC 5.6.2.7]
  A361_12660: DEAD/DEAH box helicase [K05592; EC 5.6.2.7]
  A361_18360: DEAD/DEAH box helicase [K05592; EC 5.6.2.7]
  A361_26830: RNA helicase [K05592; EC 5.6.2.7]
  A361_19660: ATP-dependent DNA helicase [K03654; EC 5.6.2.4]
  A361_21910: ATP-dependent DNA helicase RecQ [K03654; EC 5.6.2.4]
  A361_26020: transcription termination factor Rho [K03628]
  A361_10090: ribonuclease Y [K18682; EC 3.1.-.-]
  A361_08765: ribonuclease J [K12574; EC 3.1.-.-]
  A361_10000: Zn-dependent hydrolase [K12574; EC 3.1.-.-]
  A361_14215: ribonuclease J [K12574; EC 3.1.-.-]
  A361_22215: ATP-dependent 6-phosphofructokinase [K00850; EC 2.7.1.11]
  dnaK (A361_21185): molecular chaperone DnaK [K04043]
  groEL (A361_01630): molecular chaperone GroEL [K04077; EC 5.6.1.7]
  A361_10240: RNA chaperone Hfq [K03666]
